Folate transport and metabolism - Leishmania orientalis
KEGG pathway loi04981
Organism: Leishmania orientalis (Eukaryotes > Protists > Euglenozoa > Kinetoplasts)
Derived from the reference map by orthology, which does not show that the pathway is active here.
Class: Organismal Systems > Digestive system

Genes:
LSCM4_02176 (92358144): methylenetetrahydrofolate dehydrogenase (NADP+) / methenyltetrahydrofolate cyclohydrolase / formyltetrahydrofolate synthetase [K00288; EC 1.5.1.5, 3.5.4.9, 6.3.4.3]
LSCM4_00672 (92356682): homocysteine S-methyltransferase [K00547; EC 2.1.1.10]
LSCM4_06262 (92362120): 5-methyltetrahydrofolate--homocysteine methyltransferase [K00548; EC 2.1.1.13]
LSCM4_03999 (92359925): glycine hydroxymethyltransferase [K00600; EC 2.1.2.1]
LSCM4_04964 (92360873): glycine hydroxymethyltransferase [K00600; EC 2.1.2.1]
LSCM4_00276 (92356298): folylpolyglutamate synthase [K01930; EC 6.3.2.17]
LSCM4_00308 (92356328): ATP-binding cassette, subfamily G (WHITE), member 2 [K05681]
